One subsystem of EMBL GEMs Pseudoxanthomonas dokdonensis DSM 21858, a genome-scale metabolic model of Pseudoxanthomonas dokdonensis DSM 21858: 14 reactions and 12 genes.
The model file names no subsystems; reactions are grouped by the subsystem or pathway that their identifiers have in BiGG, VMH, KEGG or MetaCyc, so a group may be only a fragment of its pathway.

1. Adenosylhomocysteinase, EC 3.3.1.1
   S-Adenosyl-L-homocysteine + H2O <-> Adenosine + L-Homocysteine  (cytosol)
   Genes: WP_057658045.1

2. Cystathionine beta synthase, EC 4.2.1.22
   L-Homocysteine + L-Serine -> L-Cystathionine + H2O  (cytosol)
   Genes: WP_057658308.1

3. Cystathionine g lyase, EC 4.4.1.1
   L-Cystathionine + H2O -> 2-Oxobutanoate + L-Cysteine + Ammonium  (cytosol)
   Genes: WP_057658309.1

4. O-succinylhomoserine lyase (L-cysteine), EC 2.5.1.48
   L-Cysteine + O-Succinyl-L-homoserine -> L-Cystathionine + H+ + Succinate  (cytosol)
   Genes: WP_057658089.1

5. Methionine synthase, EC 2.1.1.13
   5-Methyltetrahydrofolate + L-Homocysteine -> H+ + L-Methionine + 5,6,7,8-Tetrahydrofolate  (cytosol)
   Genes: WP_057657736.1 or WP_057659641.1

6. Methionine adenosyltransferase, EC 2.5.1.6
   ATP + H2O + L-Methionine -> S-Adenosyl-L-methionine + Phosphate + Diphosphate  (cytosol)
   Genes: WP_057658048.1

7. Methionine oxidation (spontaneous)
   Hydrogen peroxide + L-Methionine -> H2O + L-Methionine Sulfoxide  (cytosol)
   Genes: none (spontaneous)

8. L-methionine-S-oxide reductase, EC 1.8.4.14
   L-Methionine Sulfoxide + Reduced thioredoxin -> H2O + L-Methionine + Oxidized thioredoxin  (cytosol)
   Genes: WP_057660253.1

9. Methionine oxidation 2 (spontaneous)
   Hydrogen peroxide + L-Methionine -> H2O + L-methionine-R-sulfoxide  (cytosol)
   Genes: none (spontaneous)

10. L-methionine-R-sulfoxide reductase, EC 1.8.4.14
   L-methionine-R-sulfoxide + Reduced thioredoxin -> H2O + L-Methionine + Oxidized thioredoxin  (cytosol)
   Genes: (WP_057656788.1 and WP_057657060.1) or (WP_057657060.1 and WP_057659483.1)

11. METS, EC 2.1.1.13
   5-Methyltetrahydrofolate + L-Homocysteine -> L-Methionine + 5,6,7,8-Tetrahydrofolate  (cytosol)
   Genes: WP_057657736.1 or WP_057659641.1

12. Homoserine O trans acetylase, EC 2.3.1.31
   Acetyl-CoA + L-Homoserine <-> CoA + O Acetyl L homoserine  (cytosol)
   Genes: WP_057658088.1

13. O acetylhomoserine  thiol  lyase, EC 2.5.1.49
   Hydrogen sulfide + O Acetyl L homoserine -> Acetate + H+ + L-Homocysteine  (cytosol)

14. Homoserine O-succinyltransferase, EC 2.3.1.46
   L-Homoserine + Succinyl-CoA -> CoA + O-Succinyl-L-homoserine  (cytosol)

Genes: WP_057658045.1, WP_057658309.1, WP_057658308.1, WP_057658088.1, WP_057658048.1, WP_057657736.1, WP_057659641.1, WP_057660253.1, WP_057656788.1, WP_057657060.1, WP_057659483.1, WP_057658089.1

Subsystem: Methionine Metabolism